Hydrogen sulfide biosynthesis in Roseibium alexandrii DFL-11

Class: Sulfur metabolism. Proteins placed by automatic annotation (unreviewed entries).

Sub-pathway: sulfite from sulfate
Step 1 of 3: sulfate adenylyltransferase (EC 2.7.7.4). Genes: cysD (SADFL11_4821, A0A5E8H670)
  sulfate + ATP + H(+) = adenosine 5'-phosphosulfate + diphosphate [RHEA:18133]
Step 1 of 3: sulfate adenylyltransferase (EC 2.7.7.4); adenylyl-sulfate kinase (EC 2.7.1.25). Genes: cysC (SADFL11_1125, A0A5E8GVD1)
  sulfate + ATP + H(+) = adenosine 5'-phosphosulfate + diphosphate [RHEA:18133]
  adenosine 5'-phosphosulfate + ATP = 3'-phosphoadenylyl sulfate + ADP + H(+) [RHEA:24152]
